Organism: Enemella evansiae. Proteins placed by automatic annotation (unreviewed entries).

Member: phosphatidylglycerol--prolipoprotein diacylglyceryl transferase (EC 2.5.1.145). Genes: lgt (CGZ94_05080, A0A255GPL2)
  L-cysteinyl-[prolipoprotein] + a 1,2-diacyl-sn-glycero-3-phospho-(1'-sn-glycerol) = an S-1,2-diacyl-sn-glyceryl-L-cysteinyl-[prolipoprotein] + sn-glycerol 1-phosphate + H(+) [RHEA:56712]

Pathway: lipoprotein biosynthesis (diacylglyceryl transfer) (protein modification) in Enemella evansiae.
